AGORA2 Turicibacter sanguinis ERR1022323: genome-scale metabolic model of Turicibacter sanguinis ERR1022323 (version 2.01)
AGORA2 reconstructs the metabolism of human-associated microbes: drafts from KBase/ModelSEED refined with the DEMETER pipeline (Heinken et al. 2023, PMID 36658342).

The model has 1256 reactions, 1112 metabolites and 1319 genes. Metabolites by compartment: cytosol 985, extracellular space 127.

Subsystems (reactions, genes):
- Glycerophospholipid metabolism: 183, 37
- Exchange/demand reaction: 137, 218
- Transport, extracellular: 136, 156
- Fatty acid synthesis: 101, 20
- Nucleotide interconversion: 58, 59
- Cell wall biosynthesis: 53, 44
- Glycolysis/gluconeogenesis: 33, 60
- Folate metabolism: 25, 30
- Pyrimidine synthesis: 23, 37
- Pentose phosphate pathway: 23, 40
- Vitamin B12 metabolism: 22, 14
- Valine, leucine, and isoleucine metabolism: 20, 15
- Starch and sucrose metabolism: 20, 48
- Pyruvate metabolism: 19, 27
- Peptide metabolism: 18, 10
- Arginine and proline metabolism: 17, 27
- Methionine and cysteine metabolism: 17, 33
- Glycine, serine, alanine, and threonine metabolism: 17, 29
- Aminosugar metabolism: 16, 49
- NAD metabolism: 16, 20
- Pentose and glucuronate interconversions: 14, 19
- Citric acid cycle: 14, 21
- Reactions with no subsystem: 14, 37
- Terpenoid backbone biosynthesis: 14, 19
- Ubiquinone and other terpenoid-quinone biosynthesis: 13, 0
- Fructose and mannose metabolism: 13, 27
- Histidine metabolism: 12, 13
- Lipopolysaccharide biosynthesis: 12, 12
- CoA synthesis: 11, 17
- Purine synthesis: 11, 23
- Pyrimidine catabolism: 11, 15
- Vitamin B6 metabolism: 10, 12
- Vitamin B2 metabolism: 10, 16
- Phenylalanine metabolism: 10, 18
- Purine catabolism: 9, 14
- Alanine and aspartate metabolism: 9, 18
- Lysine metabolism: 7, 12
- Glutamate metabolism: 7, 16
- Propanoate metabolism: 6, 16
- Tryptophan metabolism: 6, 4
- Glyoxylate and dicarboxylate metabolism: 6, 7
- Plant polysaccharide degradation: 5, 20
- Heme synthesis: 5, 6
- Galactose metabolism: 5, 41
- Thiamine metabolism: 5, 8
- Inositol phosphate metabolism: 5, 4
- Beta-alanine metabolism: 4, 2
- Urea cycle: 4, 3
- Nucleotide salvage pathway: 4, 6
- Cholesterol metabolism: 4, 9
- Sulfur metabolism: 4, 8
- Unassigned: 4, 11
- Biotin metabolism: 3, 7
- Glutathione metabolism: 3, 13
- Tetrahydrobiopterin metabolism: 3, 4
- Tyrosine metabolism: 3, 11
- Fatty acid oxidation: 2, 10
- Butanoate metabolism: 2, 3
- Nucleotide sugar metabolism: 2, 4
- tRNA Charging: 2, 4
- Nitrogen metabolism: 2, 2
- Others: 2, 3
- ROS detoxification: 2, 6
- Aminobenzoate degradation: 1, 4
- Benzoate degradation: 1, 1
- Miscellaneous: 1, 1
- Squalene and cholesterol synthesis: 1, 2
- Naphthalene degradation: 1, 1
- Oxidative phosphorylation: 1, 3
- Biosynthesis of siderophore group nonribosomal peptides: 1, 1
- Methane metabolism: 1, 1